Organism: Sorghum bicolor
Source: MapMan bin assignment (PLAZA 5.0)

Component APC3 (1):
- LOC8078673 (cell division cycle protein 27 homolog B)

Component APC6 (1):
LOC8078876

Component APC7 (1):
- LOC8075981 (anaphase-promoting complex subunit 7)

Component APC8 (1):
LOC8073960

MapMan bin: Cell cycle organisation > mitosis and meiosis > metaphase to anaphase transition > Anaphase-Promoting Complex/Cyclosome (APC/C)-dependent ubiquitination > APC/C E3 ubiquitin protein ligase complex > arc lamp subcomplex
Identifier: 13.3.3.1.1.2
Parent bin: Cell cycle organisation > mitosis and meiosis > metaphase to anaphase transition > Anaphase-Promoting Complex/Cyclosome (APC/C)-dependent ubiquitination > APC/C E3 ubiquitin protein ligase complex
Child terms with annotated genes: Cell cycle organisation > mitosis and meiosis > metaphase to anaphase transition > Anaphase-Promoting Complex/Cyclosome (APC/C)-dependent ubiquitination > APC/C E3 ubiquitin protein ligase complex > arc lamp subcomplex > component APC3 (1); Cell cycle organisation > mitosis and meiosis > metaphase to anaphase transition > Anaphase-Promoting Complex/Cyclosome (APC/C)-dependent ubiquitination > APC/C E3 ubiquitin protein ligase complex > arc lamp subcomplex > component APC6 (1); Cell cycle organisation > mitosis and meiosis > metaphase to anaphase transition > Anaphase-Promoting Complex/Cyclosome (APC/C)-dependent ubiquitination > APC/C E3 ubiquitin protein ligase complex > arc lamp subcomplex > component APC7 (1); Cell cycle organisation > mitosis and meiosis > metaphase to anaphase transition > Anaphase-Promoting Complex/Cyclosome (APC/C)-dependent ubiquitination > APC/C E3 ubiquitin protein ligase complex > arc lamp subcomplex > component APC8 (1)
